Cyanoamino acid metabolism - Sellimonas caecigallum
KEGG pathway scag00460
Organism: Sellimonas caecigallum (Prokaryotes > Bacteria > Clostridia > Sellimonas)
The steps and any description are KEGG's general ones. This genome's genes are matched to them by orthology.
Only part of this genome's gene assignments is listed here.
Class: Metabolism > Metabolism of other amino acids

[Reactions]
* L-Aspartate => L-Asparagine. ATP + L-Aspartate + Ammonia <=> AMP + Diphosphate + L-Asparagine (R00483, EC 6.3.1.1). Catalysed by aspartate--ammonia ligase: asnA (ACI3DM_01275).
* Glycine <=> L-Serine. 5,10-Methylenetetrahydrofolate + Glycine + H2O <=> Tetrahydrofolate + L-Serine (R00945, EC 2.1.2.1). Catalysed by glycine hydroxymethyltransferase: glyA (ACI3DM_01195).
